Biotin biosynthesis in Candidozyma haemuli

Class: Cofactor biosynthesis. Proteins placed by automatic annotation (unreviewed entries).

Member: D-lactate dehydrogenase (cytochrome) (EC 1.1.2.4). Genes: CXQ85_001875 (A0A2V1ARF3)
  (R)-lactate + 2 Fe(III)-[cytochrome c] = 2 Fe(II)-[cytochrome c] + pyruvate + 2 H(+) [RHEA:13521]
